Pathway: Virion - Lassa virus and SFTS virus - Xiphophorus couchianus (Monterrey platyfish)
KEGG pathway xco03273
Organism: Xiphophorus couchianus (Monterrey platyfish) (Eukaryotes > Animals > Fishes > other Teleostei)
Genes are placed on KEGG's reference pathway by orthology. The organism may not use every step.
Class: Genetic Information Processing > Information processing in viruses

## Genes
- lamp2 (114138879): lysosome-associated membrane glycoprotein 2 isoform X1 [K06528]
- lamp1a (114143297): lysosome-associated membrane glycoprotein 1 [K06528]
- lamp1b (114148546): lysosome-associated membrane glycoprotein 1-like [K06528]
- dag1 (114135260): dystroglycan [K06265]
- 114145334: dystroglycan-like [K06265]
- nrp2a (114137759): neuropilin-2 isoform X1 [K06819]
- 114148041: neuropilin-2-like isoform X1 [K06819]
- tfr1b (114136987): transferrin receptor protein 1-like isoform X1 [K06503]
- tfr1a (114147191): transferrin receptor protein 1 [K06503]
- 114144378: myosin-9-like [K10352]
- myh11a (114144537): myosin-11 isoform X1 [K10352]
- 114144540: myosin-10-like isoform X1 [K10352]
- myh9 (114147544): myosin-9 isoform X1 [K10352]
- 114160186: myosin-10 isoform X1 [K10352]
- 114144306: CD209 antigen-like protein E [K06563]
- pcdh20l (114139059): protocadherin-20-like [K16498]
- 114139260: protocadherin-1-like isoform X1 [K16498]
- pcdh11 (114139307): protocadherin-11 X-linked-like isoform X1 [K16498]
- pcdh9 (114142964): protocadherin-9 isoform X1 [K16498]
- pcdh20 (114143721): protocadherin-20 [K16498]
- pcdh7a (114144544): protocadherin-7-like [K16498]
- pcdh1a (114153483): protocadherin-1-like [K16498]
- pcdh7b (114157459): protocadherin-7 isoform X1 [K16498]
